3,4-dihydroxybenzoate biosynthesis in Paraburkholderia ultramafica

Class: Aromatic compound metabolism. Proteins placed by automatic annotation (unreviewed entries).

Sub-pathway: 3,4-dihydroxybenzoate from 3-dehydroquinate
Step 2 of 2: 3-dehydroshikimate dehydratase (EC 4.2.1.118). Genes: LMG28614_03402 (A0A6S7B8Y0)
  3-dehydroshikimate = 3,4-dihydroxybenzoate + H2O [RHEA:24848]
